Organism: Cucumis melo
Source: PlantRegMap
Method: promoter scan with the factor's binding motif, no further support

Genes with the motif in their promoter (319):
MELO3C023954, MELO3C022832, MELO3C018807, MELO3C004372, MELO3C003580, MELO3C013435, MELO3C010934, MELO3C020078, MELO3C018634, MELO3C012039, MELO3C024360, MELO3C018084, MELO3C026820, MELO3C015511, MELO3C008966, MELO3C006758, MELO3C004882, MELO3C012026, MELO3C023159, MELO3C008727, MELO3C012783, MELO3C027028, MELO3C002486, MELO3C008209, MELO3C020181,
MELO3C000292, MELO3C024478, MELO3C003027, MELO3C008499, MELO3C006757, MELO3C001649, MELO3C027065, MELO3C010659, MELO3C018464, MELO3C000262, MELO3C027416, MELO3C018854, MELO3C000720, MELO3C003125, MELO3C003366, MELO3C025258, MELO3C017487, MELO3C014259, MELO3C014850, MELO3C003782, MELO3C016820, MELO3C020067, MELO3C020655, MELO3C009755, MELO3C018345,
MELO3C013131, MELO3C005349, MELO3C026853, MELO3C027296, MELO3C004116, MELO3C007147, MELO3C008681, MELO3C008272, MELO3C015019, MELO3C002900, MELO3C023809, MELO3C006517, MELO3C024262, MELO3C025504, MELO3C020035, MELO3C016534, MELO3C010425, MELO3C001442, MELO3C016036, MELO3C009319, MELO3C007962, MELO3C004484, MELO3C008669, MELO3C016415, MELO3C007332,
MELO3C003903, MELO3C018893, MELO3C010081, MELO3C025944, MELO3C001810, MELO3C024842, MELO3C000210, MELO3C012558, MELO3C004286, MELO3C002892, MELO3C022973, MELO3C013969, MELO3C024092, MELO3C000542, MELO3C002581, MELO3C011648, MELO3C012744, MELO3C009980, MELO3C005828, MELO3C015341, MELO3C000858, MELO3C013976, MELO3C009389, MELO3C024261, MELO3C005500,
MELO3C004114, MELO3C026534, MELO3C013105, MELO3C015821, MELO3C023548, MELO3C010525, MELO3C019833, MELO3C010917, MELO3C012265, MELO3C010990, MELO3C007841, MELO3C004892, MELO3C015043, MELO3C022710, MELO3C008137, MELO3C001792, MELO3C024329, MELO3C025953, MELO3C022591, MELO3C019404, MELO3C020015, MELO3C000676, MELO3C010145, MELO3C022650, MELO3C025716,
MELO3C025653, MELO3C005470, MELO3C002880, MELO3C022592, MELO3C026682, MELO3C006233, MELO3C021725, MELO3C025958, MELO3C025939, MELO3C012941, MELO3C004933, MELO3C002940, MELO3C019161, MELO3C023214, MELO3C007317, MELO3C016462, MELO3C007591, MELO3C002044, MELO3C008816, MELO3C007316, MELO3C008214, MELO3C017100, MELO3C015556, MELO3C011885, MELO3C019105,
MELO3C010767, MELO3C008377, MELO3C002979, MELO3C024055, MELO3C025403, MELO3C014968, MELO3C020419, MELO3C009703, MELO3C013812, MELO3C023769, MELO3C012256, MELO3C000034, MELO3C015850, MELO3C016175, MELO3C000646, MELO3C026429, MELO3C027038, MELO3C022798, MELO3C018371, MELO3C001606, MELO3C005449, MELO3C019341, MELO3C009440, MELO3C017183, MELO3C016616,
MELO3C017149, MELO3C025973, MELO3C026241, MELO3C010795, MELO3C017011, MELO3C022949, MELO3C025113, MELO3C003533, MELO3C009613, MELO3C004669, MELO3C025505, MELO3C003784, MELO3C003090, MELO3C004859, MELO3C013380, MELO3C015607, MELO3C002346, MELO3C003869, MELO3C014618, MELO3C021376, MELO3C022961, MELO3C023970, MELO3C011610, MELO3C001483, MELO3C025546,
MELO3C016577, MELO3C006234, MELO3C024902, MELO3C005595, MELO3C023637, MELO3C018998, MELO3C008999, MELO3C002154, MELO3C014953, MELO3C000961, MELO3C001873, MELO3C025660, MELO3C010680, MELO3C017135, MELO3C017846, MELO3C024624, MELO3C023102, MELO3C023312, MELO3C006721, MELO3C009168, MELO3C016613, MELO3C005040, MELO3C015516, MELO3C021026, MELO3C019235,
MELO3C012537, MELO3C002983, MELO3C003078, MELO3C002665, MELO3C021407, MELO3C021181, MELO3C004051, MELO3C002985, MELO3C005954, MELO3C014653, MELO3C010890, MELO3C005310, MELO3C020142, MELO3C009620, MELO3C013312, MELO3C020391, MELO3C015146, MELO3C020199, MELO3C007834, MELO3C027083, MELO3C009156, MELO3C012546, MELO3C023369, MELO3C011651, MELO3C008278,
MELO3C007842, MELO3C016264, MELO3C022787, MELO3C027008, MELO3C021829, MELO3C007586, MELO3C021183, MELO3C013300, MELO3C011892, MELO3C027086, MELO3C019979, MELO3C005613, MELO3C024160, MELO3C005949, MELO3C017678, MELO3C014251, MELO3C003151, MELO3C014819, MELO3C006077, MELO3C016207, MELO3C020252, MELO3C004486, MELO3C021442, MELO3C025815, MELO3C010456,
MELO3C001772, MELO3C014849, MELO3C018981, MELO3C016732, MELO3C008676, MELO3C015970, MELO3C010650, MELO3C013593, MELO3C009725, MELO3C014320, MELO3C008451, MELO3C019214, MELO3C011358, MELO3C020132, MELO3C020844, MELO3C013760, MELO3C007529, MELO3C019876, MELO3C018097, MELO3C006305, MELO3C005425, MELO3C022849, MELO3C004553, MELO3C004846, MELO3C015820,
MELO3C025721, MELO3C010763, MELO3C017195, MELO3C005124, MELO3C004381, MELO3C018172, MELO3C011417, MELO3C026598, MELO3C006629, MELO3C009954, MELO3C025250, MELO3C016262, MELO3C013580, MELO3C010053, MELO3C010521, MELO3C024402, MELO3C008819, MELO3C023132, MELO3C008849

Regulon: MELO3C022002 targets
